thioredoxin pathway in Minicystis rosea
Subsystem of Minicystis-rosea (paromita98/RECONSTRUCTION-OF-GENOME-SCALE-METABOLIC-MODEL), a genome-scale metabolic model of Minicystis rosea. It holds 3 reactions and 1 gene.

reaction | equation | compartment | EC | gene rule | PMID
NADPH:oxidized-thioredoxin oxidoreductase | H+ + NADPH + trdox → NADP + trdrd | cytosol | 1.8.1.9, 1.6.4.5 | NZ_CP016211_1_9829790_9830731 | -
L-cysteine,glutathione:NADP+ oxidoreductase (disulfide-forming) | NADPH + S-Glutathionyl-L-cysteine → GSH + NADP + L-Cysteine | cytosol | 1.8.1.9, 1.6.4.5 | NZ_CP016211_1_9829790_9830731 | -
methaneselenol:NADP+ oxidoreductase | 2 H+ + 2 NADPH + Methylselenic acid → 2 H2O + 2 NADP + Methaneselenol | cytosol | 1.8.1.9, 1.6.4.5 | NZ_CP016211_1_9829790_9830731 | -